Agmatine biosynthesis in Arachis duranensis

Class: Amine and polyamine biosynthesis. Proteins placed by automatic annotation (unreviewed entries).

Sub-pathway: agmatine from L-arginine
Step 1 of 1: arginine decarboxylase (EC 4.1.1.19). Genes: LOC107461299 (A0A6P4B2W1), LOC107476617 (A0A6P4CJC4)
  L-arginine + H(+) = agmatine + CO2 [RHEA:17641]
